Organism: Luteibacter pinisoli. Proteins placed by automatic annotation (unreviewed entries).

Sub-pathway: XMP from IMP
Step 1 of 1: IMP dehydrogenase (EC 1.1.1.205). Genes: guaB (FIV34_10350, A0A4Y5Z3D4)
  IMP + NAD(+) + H2O = XMP + NADH + H(+) [RHEA:11708]

Pathway: XMP biosynthesis via de novo pathway (purine metabolism) in Luteibacter pinisoli.
